Butanoate metabolism in Kazachstania africana (strain ATCC 22294 / BCRC 22015 / CBS 2517 / CECT 1963 / NBRC 1671 / NRRL Y-8276)
Subsystem of Path2Models BMID000000142224, a genome-scale metabolic model of Kazachstania africana (strain ATCC 22294 / BCRC 22015 / CBS 2517 / CECT 1963 / NBRC 1671 / NRRL Y-8276). It holds 15 reactions and 19 genes.
The model assigns no subsystems; reactions are grouped by the KEGG pathway of their KEGG reaction, so a group may be only a fragment of its pathway. Arrows are two-way because the pipeline did not curate directions.

reaction | equation | compartment | EC | gene rule | PMID
Succinate:ubiquinone oxidoreductase | succinate(2-) + Ubiquinone <-> Ubiquinol + fumarate(2-) | intracellular | 1.3.5.1 | SDH4 or SDH3 or SHH4 or KAFR0H03590 or SDH2 | -
Butanoyl-CoA:oxygen 2-oxidoreductase | H(+) + crotonoyl-CoA(4-) + FADH2 <-> H(+) + butanoyl-CoA + FAD | intracellular | 1.3.3.6, 1.3.8.1, 1.3.8.7, 1.3.99.-, 1.3.99.2, 1.3.99.3 | POX1 | -
Butanoyl-CoA:(acceptor) 2,3-oxidoreductase | H(+) + NADH(2-) + crotonoyl-CoA(4-) <-> butanoyl-CoA + NAD(+) | intracellular | 1.3.1.44, 1.3.8.1, 1.3.99.2 | POX1 | -
Succinate-semialdehyde:NAD+ oxidoreductase | 2 H(+) + NADH(2-) + succinate(2-) <-> 4-oxobutanoate + H2O + NAD(+) | intracellular | 1.2.1.16, 1.2.1.24 | UGA2 | -
(R,R)-Butane-2,3-diol:NAD+ oxidoreductase | H(+) + NADH(2-) + (R)-acetoin <-> (R,R)-butane-2,3-diol + NAD(+) | intracellular | 1.1.1.4 | BDH2 or BDH1 | -
(R)-Acetoin:NAD+ oxidoreductase | H(+) + NADH(2-) + butane-2,3-dione <-> (R)-acetoin + NAD(+) | intracellular | 1.1.1.303, 1.1.1.4, 1.1.1.5 | BDH2 or BDH1 | -
Succinate-semialdehyde:NADP+ oxidoreductase | 2 H(+) + succinate(2-) + NADPH <-> 4-oxobutanoate + H2O + NADP(+) | intracellular | 1.2.1.16, 1.2.1.79 | UGA2 | -
4-aminobutanoate:2-oxoglutarate aminotransferase | 4-oxobutanoate + L-glutamate <-> 4-aminobutanoate + 2-oxoglutarate | intracellular | 2.6.1.19 | UGA1 | -
L-glutamate 1-carboxy-lyase (4-aminobutanoate-forming) | H(+) + L-glutamate <-> CO(2) + 4-aminobutanoate | intracellular | 4.1.1.15, 4.1.1.19 | GAD1 | -
4-aminobutyrate transaminase (pyruvate dependent) | 4-oxobutanoate + L-alanine zwitterion <-> 4-aminobutanoate + pyruvate | intracellular | 2.6.1.-, 2.6.1.96 | UGA1 | -
pyruvate:pyruvate acetaldehydetransferase (decarboxylating) | H(+) + 2 pyruvate <-> CO(2) + 2-acetyllactate | intracellular | 2.2.1.6, 4.1.3.18 | ILV2 or ILV6 | -
pyruvate:ferredoxin 2-oxidoreductase (CoA-acetylating) | H(+) + CO(2) + reduced ferredoxin + acetyl-CoA(4-) <-> CoA + oxidized ferredoxin + pyruvate | intracellular | 1.2.7.-, 1.2.7.1 | PDA1 or LPD1 or PDB1 or LAT1 | -
Acetyl-CoA:formate C-acetyltransferase | CoA + pyruvate <-> acetyl-CoA(4-) + formate | intracellular | 1.97.1.4, 2.3.1.54 | PDA1 or LPD1 or PDB1 or LAT1 | -
Acetyl-CoA:acetyl-CoA C-acetyltransferase | CoA + acetoacetyl-CoA(4-) <-> 2 acetyl-CoA(4-) | intracellular | 2.3.1.16, 2.3.1.9 | ERG10 | -
acetyl-CoA:acetoacetyl-CoA C-acetyltransferase (thioester-hydrolysing, carboxymethyl-forming) | H(+) + CoA + (3S)-3-hydroxy-3-methylglutaryl-CoA(5-) <-> acetoacetyl-CoA(4-) + H2O + acetyl-CoA(4-) | intracellular | 2.3.3.10, 4.1.3.5 | ERG13 | -

Genes: SDH4, SDH3, SHH4, KAFR0H03590, SDH2, POX1, ERG10, ERG13, UGA2, UGA1, GAD1, ILV2, ILV6, BDH2, BDH1, PDA1, LPD1, PDB1, LAT1